# Multi-process regulation > G-protein-dependent signalling

Organism: Cucumis sativus L.
Source: MapMan bin assignment (PLAZA 5.0)

Multi-process regulation > G-protein-dependent signalling > G-protein coupled receptor (GPCR) (1):
CsaV3_4G036130

Multi-process regulation > G-protein-dependent signalling > heterotrimeric G-protein complex (12):
- CsaV3_1G004920
- CsaV3_2G013330
- CsaV3_4G036110
- CsaV3_3G001260
- CsaV3_2G014330
- CsaV3_1G041120
- CsaV3_3G046910
- CsaV3_7G023510
- CsaV3_2G013810
- CsaV3_6G042800
- CsaV3_3G012780
- CsaV3_2G001120

Multi-process regulation > G-protein-dependent signalling > G-protein signalling regulator (RGS1) (1):
CsaV3_5G030670

Identifier: 27.9
Parent bin: Multi-process regulation
Child terms with annotated genes: Multi-process regulation > G-protein-dependent signalling > G-protein coupled receptor (GPCR) (1); Multi-process regulation > G-protein-dependent signalling > heterotrimeric G-protein complex (12); Multi-process regulation > G-protein-dependent signalling > G-protein signalling regulator (RGS1) (1)
